Organism: Brassica napus
Source: MapMan bin assignment (PLAZA 5.0)

Genes assigned to this bin (10):
C07p13180, C02p15630, A09p04700, C09p47110, A07p08460, C01p22510, A01p17790, A10p13220, C05p37690, A05p24050

MapMan bin: Phytohormone action > signalling peptides > NCRP (non-cysteine-rich-peptide) category > GLV/RGF/CLEL-peptide activity > RGF-peptide receptor (RGFR)
Identifier: 11.10.1.8.2
Parent bin: Phytohormone action > signalling peptides > NCRP (non-cysteine-rich-peptide) category > GLV/RGF/CLEL-peptide activity
